One subsystem of Gut microbiome atlas model msp_0707, a genome-scale metabolic model of unclassified Clostridiales Family XIII. Incertae Sedis (metagenomic species pangenome msp_0707): 16 reactions.
The model file names no subsystems; reactions are grouped by the subsystem or pathway that their identifiers have in BiGG, VMH, KEGG or MetaCyc, so a group may be only a fragment of its pathway.

1. rxn04345, EC 2.4.1.-
   dTDP-L-oleandrose + Avermectin B2a aglycone <-> dTDP + Avermectin B2a monosaccharide  (cytosol)

2. rxn04346, EC 2.4.1.-
   dTDP-L-oleandrose + Avermectin B2a monosaccharide <-> dTDP + Avermectin B2a  (cytosol)

3. rxn04347, EC 2.4.1.-
   dTDP-L-oleandrose + Avermectin A2a aglycone <-> dTDP + Avermectin A2a monosaccharide  (cytosol)

4. rxn04348, EC 2.4.1.-
   dTDP-L-oleandrose + Avermectin A2a monosaccharide <-> dTDP + Avermectin A2a  (cytosol)

5. rxn04349, EC 2.4.1.-
   dTDP-L-oleandrose + Avermectin B1a aglycone <-> dTDP + Avermectin B1a monosaccharide  (cytosol)

6. rxn04350, EC 2.4.1.-
   dTDP-L-oleandrose + Avermectin B1a monosaccharide <-> dTDP + Avermectin B1a  (cytosol)

7. rxn04351, EC 2.4.1.-
   dTDP-L-oleandrose + Avermectin A1a aglycone <-> dTDP + Avermectin A1a monosaccharide  (cytosol)

8. rxn04352, EC 2.4.1.-
   dTDP-L-oleandrose + Avermectin A1a monosaccharide <-> dTDP + Avermectin A1a  (cytosol)

9. rxn04353, EC 2.4.1.-
   dTDP-L-oleandrose + Avermectin B2b aglycone <-> dTDP + Avermectin B2b monosaccharide  (cytosol)

10. rxn04354, EC 2.4.1.-
   dTDP-L-oleandrose + Avermectin B2b monosaccharide <-> dTDP + Avermectin B2b  (cytosol)

11. rxn04355, EC 2.4.1.-
   dTDP-L-oleandrose + Avermectin A2b aglycone <-> dTDP + Avermectin A2b monosaccharide  (cytosol)

12. rxn04356, EC 2.4.1.-
   dTDP-L-oleandrose + Avermectin A2b monosaccharide <-> dTDP + Avermectin A2b  (cytosol)

13. rxn04357, EC 2.4.1.-
   dTDP-L-oleandrose + Avermectin B1b aglycone <-> dTDP + Avermectin B1b monosaccharide  (cytosol)

14. rxn04358, EC 2.4.1.-
   dTDP-L-oleandrose + Avermectin B1b monosaccharide <-> dTDP + Avermectin B1b  (cytosol)

15. rxn04359, EC 2.4.1.-
   dTDP-L-oleandrose + Avermectin A1b aglycone <-> dTDP + Avermectin A1b monosaccharide  (cytosol)

16. rxn04360, EC 2.4.1.-
   dTDP-L-oleandrose + Avermectin A1b monosaccharide <-> dTDP + Avermectin A1b  (cytosol)

Subsystem: Biosynthesis of 12-, 14- and 16-membered macrolides